# Pantothenate and CoA biosynthesis - Cetobacterium somerae
KEGG pathway csom00770
Organism: Cetobacterium somerae (Prokaryotes > Bacteria > Fusobacteriota > Cetobacterium)
Derived from the reference map by orthology, which does not show that the pathway is active here.
Class: Metabolism > Metabolism of cofactors and vitamins

Coenzyme A biosynthesis, pantothenate => CoA (module M00120, complete in this genome):
Step 1: Pantothenate => D-4'-Phosphopantothenate. ATP + Pantothenate <=> ADP + D-4'-Phosphopantothenate (R03018, EC 2.7.1.33). Catalysed by type III pantothenate kinase: MKD34_07395.
Step 2: D-4'-Phosphopantothenate => (R)-4'-Phosphopantothenoyl-L-cysteine. CTP + D-4'-Phosphopantothenate + L-Cysteine <=> CMP + Diphosphate + (R)-4'-Phosphopantothenoyl-L-cysteine (R04231, EC 6.3.2.5). Catalysed by phosphopantothenoylcysteine decarboxylase / phosphopantothenate---cysteine ligase: coaBC (MKD34_11600).
Step 3: (R)-4'-Phosphopantothenoyl-L-cysteine => Pantetheine 4'-phosphate. (R)-4'-Phosphopantothenoyl-L-cysteine <=> Pantetheine 4'-phosphate + CO2 (R03269, EC 4.1.1.36). Catalysed by phosphopantothenoylcysteine decarboxylase / phosphopantothenate---cysteine ligase: coaBC.
Step 4: Pantetheine 4'-phosphate <=> Dephospho-CoA. ATP + Pantetheine 4'-phosphate <=> Diphosphate + Dephospho-CoA (R03035, EC 2.7.7.3). Catalysed by pantetheine-phosphate adenylyltransferase: coaD (MKD34_01930).
Step 5: Dephospho-CoA => CoA. ATP + Dephospho-CoA <=> ADP + CoA (R00130, EC 2.7.1.24). Catalysed by dephospho-CoA kinase: coaE (MKD34_08215).

Further reactions:
2-Dehydropantoate <=> (R)-Pantoate. (R)-Pantoate + NADP+ <=> 2-Dehydropantoate + NADPH + H+ (R02472, EC 1.1.1.169). Catalysed by 2-dehydropantoate 2-reductase: MKD34_12965.
L-Valine <=> 3-Methyl-2-oxobutanoic acid. L-Valine + 2-Oxoglutarate <=> 3-Methyl-2-oxobutanoic acid + L-Glutamate (R01214, EC 2.6.1.42). Catalysed by branched-chain amino acid aminotransferase: MKD34_05715.
3-Aminopropanal => beta-Alanine. 3-Aminopropanal + NAD+ + H2O <=> beta-Alanine + NADH + H+ (R00904, EC 1.2.1.3). Catalysed by aldehyde dehydrogenase (NAD+): MKD34_10205.
Pantetheine 4'-phosphate <=> Dephospho-CoA. Dephospho-CoA + H2O <=> Pantetheine 4'-phosphate + AMP (R03036, EC 3.6.1.9). Catalysed by nucleoside triphosphate diphosphatase: mazG (MKD34_00195).
CoA + Apo-[acyl-carrier protein] => Acyl-carrier protein + Adenosine 3',5'-bisphosphate. CoA + Apo-[acyl-carrier protein] <=> Adenosine 3',5'-bisphosphate + Acyl-carrier protein (R01625, EC 2.7.8.7). Catalysed by holo-[acyl-carrier protein] synthase: acpS (MKD34_02825).
Pyruvate => (S)-2-Acetolactate. (S)-2-Acetolactate + CO2 <=> 2 Pyruvate (R00226, EC 2.2.1.6). Catalysed by acetolactate synthase I/II/III large subunit: ilvB (MKD34_04160); acetolactate synthase I/III small subunit: ilvN (MKD34_04165).
(S)-2-Acetolactate => (R)-2,3-Dihydroxy-3-methylbutanoate. (R)-2,3-Dihydroxy-3-methylbutanoate + NADP+ <=> (S)-2-Acetolactate + NADPH + H+ (R04439, EC 1.1.1.86). Catalysed by ketol-acid reductoisomerase: ilvC (MKD34_04170).
(R)-2,3-Dihydroxy-3-methylbutanoate => 3-Methyl-2-oxobutanoic acid. (R)-2,3-Dihydroxy-3-methylbutanoate <=> 3-Methyl-2-oxobutanoic acid + H2O (R04441, EC 4.2.1.9). Catalysed by dihydroxy-acid dehydratase: ilvD (MKD34_04155).
5,6-Dihydrouracil => 3-Ureidopropionate. 5,6-Dihydrouracil + H2O <=> 3-Ureidopropionate (R02269, EC 3.5.2.2). Catalysed by dihydropyrimidinase: hydA (MKD34_11625).
3-Ureidopropionate => beta-Alanine. 3-Ureidopropionate + H2O <=> beta-Alanine + CO2 + Ammonia (R00905, EC 3.5.1.6). Catalysed by beta-ureidopropionase / N-carbamoyl-L-amino-acid hydrolase: MKD34_13695.
Pantetheine => Pantetheine 4'-phosphate. ATP + Pantetheine <=> ADP + Pantetheine 4'-phosphate (R02971, EC 2.7.1.33). Catalysed by type III pantothenate kinase: MKD34_07395.
N-((R)-Pantothenoyl)-L-cysteine => (R)-4'-Phosphopantothenoyl-L-cysteine. ATP + N-((R)-Pantothenoyl)-L-cysteine <=> ADP + (R)-4'-Phosphopantothenoyl-L-cysteine (R04391, EC 2.7.1.33). Catalysed by type III pantothenate kinase: MKD34_07395.

Modules complete in this genome:
Valine/isoleucine biosynthesis, pyruvate => valine / 2-oxobutanoate => isoleucine (M00019)
Coenzyme A biosynthesis, pantothenate => CoA (M00120)
